Glycine cleavage in Cardinium endosymbiont cEper1 of Encarsia pergandiella

Genome GCF_000304455.1 (Bacteroidota); 1 of 5 orthologous groups present.

- Lpd, Dihydrolipoyl dehydrogenase (COG1249; EC 1.8.1.4): AL022_RS02650 (WP_014934730.1, 464 aa)
  N(6)-[(R)-dihydrolipoyl]-L-lysyl-[protein] + NAD(+) = N(6)-[(R)-lipoyl]-L-lysyl-[protein] + NADH + H(+)
Not found in this genome: GcvP1 (COG0403), GcvP2 (COG1003), GcvT (COG0404), GcvH (COG0509)
